Carbohydrate-active enzymes of one genome, by CAZy family (locus or protein name [GenBank protein]).
Glycoside Hydrolases (GH) in 24 proteins; GlycosylTransferases (GT) in 39 proteins; Carbohydrate Esterases (CE) in 4 proteins; Carbohydrate-Binding Modules (CBM) in 6 proteins

GH2 (1): NT05HA_0966 [ACS97341.1]
GH3 (1): NT05HA_0109 [ACS96551.1]
GH13 (3): NT05HA_0860 [ACS97245.1]; NT05HA_0916 [ACS97291.1]; NT05HA_0922 [ACS97297.1]
GH20 (1): NJ8700_01760 (fragment) [AKS64193.1]
GH23 (3): NT05HA_1279 [ACS97637.1]; NT05HA_1623 [ACS97958.1]; NT05HA_2360 [ACS98663.1]
GH24 (1): NT05HA_0490 [ACS96905.1]
GH32 (1): NT05HA_0978 [ACS97353.1]
GH77 (2): NT05HA_0942 [ACS97317.1]; NJ8700_03510 [AKS64500.1]
GH77+GT35 (1): NT05HA_0339 [ACS96768.1]
GH102 (1): NT05HA_1412 [ACS97759.1]
GH103 (1): NT05HA_0629 [ACS97032.1]
GH166 (1): NJ8700_04945 [AKS64767.1]
GHnc (2): NT05HA_0289 [ACS96724.1]; NJ8700_07205 [AKS65189.1]
GT1 (1): NT05HA_1451 [ACS97796.1]
GT2 (8): NT05HA_1679 [ACS98012.1]; NT05HA_0628 [ACS97031.1]; NT05HA_0635 [ACS97038.1]; NT05HA_1077 [ACS97443.1]; NT05HA_1706 [ACS98037.1]; NT05HA_2190 [ACS98498.1]; NT05HA_0637 [ACS97040.1]; NJ8700_02975 [AKS64400.1]
GT5 (1): NT05HA_0753 [ACS97144.1]
GT9 (4): NT05HA_1634 [ACS97967.1]; NT05HA_1684 [ACS98017.1]; NT05HA_2003 [ACS98321.1]; NT05HA_2251 [ACS98557.1]
GT19 (1): NT05HA_1548 [ACS97885.1]
GT25 (3): NT05HA_1079 [ACS97445.1]; NT05HA_2252 [ACS98558.1]; NT05HA_2254 [ACS98560.1]
GT28 (1): NT05HA_0218 [ACS96656.1]
GT30 (1): NT05HA_2191 [ACS98499.1]
GT32 (1): NT05HA_0073 [ACS96519.1]
GT35 (2): NT05HA_0754 [ACS97145.1]; NT05HA_0941 [ACS97316.1]
GT41 (1): NT05HA_2147 [ACS98455.1]
GT51 (4): NT05HA_0278 [ACS96715.1]; NT05HA_0579 [ACS96990.1]; NT05HA_1281 [ACS97639.1]; NJ8700_10610 [AKS65816.1]
GT111 (2): NT05HA_0638 [ACS97041.1]; NJ8700_03000 [AKS64405.1]
GT119 (2): NT05HA_1496 [ACS97835.1]; NJ8700_00995 [AKS64054.1]
GT121 (2): NJ8700_08115 (fragment) [AKS65364.1]; NT05HA_1726 [ACS98057.1]
GT129 (2): NT05HA_1078 [ACS97444.1]; NJ8700_05070 [AKS64791.1]
GTnc (2): NT05HA_2250 [ACS98556.1]; NT05HA_2255 [ACS98561.1]
CE4+GH153 (2): NJ8700_07900 [AKS65323.1]; NT05HA_1680 [ACS98013.1]
CE9 (1): NT05HA_0550 [ACS96963.1]
CE11 (1): NT05HA_0224 [ACS96662.1]
CBM34+GH13 (1): NT05HA_0943 [ACS97318.1]
CBM48+GH13 (2): NT05HA_0750 [ACS97141.1]; NT05HA_0751 [ACS97142.1]
CBM50 (2): NJ8700_09280 [AKS65571.1]; NJ8700_11175 [AKS65922.1]
CBM50+CBM50+CBM50 (1): NJ8700_02870 [AKS64380.1]

This is Aggregatibacter aphrophilus NJ8700.